A KEGG organism pathway
Organism: Balaenoptera musculus (blue whale) (Eukaryotes > Animals > Mammals > Artiodactyla)
Derived from the reference map by orthology, which does not show that the pathway is active here.

Reaction sequence 1
1. Acetyl-CoA <=> Acetoacetyl-CoA. 2 Acetyl-CoA <=> CoA + Acetoacetyl-CoA (R00238, EC 2.3.1.9). Catalysed by acetyl-CoA C-acetyltransferase: ACAT2 (118905047), ACAT1 (118899203).
2. Acetoacetyl-CoA + Acetyl-CoA => (S)-3-Hydroxy-3-methylglutaryl-CoA. (S)-3-Hydroxy-3-methylglutaryl-CoA + CoA <=> Acetyl-CoA + H2O + Acetoacetyl-CoA (R01978, EC 2.3.3.10). Catalysed by hydroxymethylglutaryl-CoA synthase: HMGCS1 (118893051), HMGCS2 (118901688).
3. (S)-3-Hydroxy-3-methylglutaryl-CoA => (R)-Mevalonate. (R)-Mevalonate + CoA + 2 NADP+ <=> (S)-3-Hydroxy-3-methylglutaryl-CoA + 2 NADPH + 2 H+ (R02082, EC 1.1.1.34). Catalysed by hydroxymethylglutaryl-CoA reductase (NADPH): HMGCR (118892135).
4. (R)-Mevalonate => (R)-5-Phosphomevalonate. ATP + (R)-Mevalonate <=> ADP + (R)-5-Phosphomevalonate (R02245, EC 2.7.1.36). Catalysed by mevalonate kinase: MVK (118880277).
5. (R)-5-Phosphomevalonate => (R)-5-Diphosphomevalonate. ATP + (R)-5-Phosphomevalonate <=> ADP + (R)-5-Diphosphomevalonate (R03245, EC 2.7.4.2). Catalysed by phosphomevalonate kinase: PMVK (118886767).
6. (R)-5-Diphosphomevalonate => Isopentenyl diphosphate. ATP + (R)-5-Diphosphomevalonate <=> ADP + Orthophosphate + Isopentenyl diphosphate + CO2 (R01121, EC 4.1.1.33). Catalysed by diphosphomevalonate decarboxylase: MVD (118885919).
7. Isopentenyl diphosphate <=> Dimethylallyl diphosphate (R01123, EC 5.3.3.2). Catalysed by isopentenyl-diphosphate Delta-isomerase: 118884841, 118890021.

Reaction sequence 2
1. Dimethylallyl diphosphate + Isopentenyl diphosphate => Geranyl diphosphate. Dimethylallyl diphosphate + Isopentenyl diphosphate <=> Diphosphate + Geranyl diphosphate (R01658, EC 2.5.1.1). Catalysed by farnesyl diphosphate synthase: FDPS (118884032); geranylgeranyl diphosphate synthase, type III: 118889251, GGPS1 (118883061).
2. Geranyl diphosphate + Isopentenyl diphosphate => trans,trans-Farnesyl diphosphate. Geranyl diphosphate + Isopentenyl diphosphate <=> Diphosphate + trans,trans-Farnesyl diphosphate (R02003, EC 2.5.1.10). Catalysed by farnesyl diphosphate synthase: FDPS; geranylgeranyl diphosphate synthase, type III: 118889251, GGPS1.
3. trans,trans-Farnesyl diphosphate + Isopentenyl diphosphate => Geranylgeranyl diphosphate. trans,trans-Farnesyl diphosphate + Isopentenyl diphosphate <=> Diphosphate + Geranylgeranyl diphosphate (R02061, EC 2.5.1.29). Catalysed by geranylgeranyl diphosphate synthase, type III: 118889251, GGPS1.

Further reactions
  trans,trans-Farnesyl diphosphate => ditrans,polycis-Polyprenyl diphosphate. trans,trans-Farnesyl diphosphate + n Isopentenyl diphosphate <=> ditrans,polycis-Polyprenyl diphosphate + n Diphosphate (R05556, EC 2.5.1.87). Catalysed by ditrans,polycis-polyprenyl diphosphate synthase: DHDDS (118897757); dehydrodolichyl diphosphate syntase complex subunit NUS1: NUS1 (118905169), 118894980.
  trans,trans-Farnesyl diphosphate => all-trans-Decaprenyl diphosphate. trans,trans-Farnesyl diphosphate + 7 Isopentenyl diphosphate <=> all-trans-Decaprenyl diphosphate + 7 Diphosphate (R09249, EC 2.5.1.91). Catalysed by decaprenyl-diphosphate synthase subunit 1: PDSS1 (118890357); decaprenyl-diphosphate synthase subunit 2: PDSS2 (118905257).
  trans,trans-Farnesyl diphosphate => S-Farnesyl protein. trans,trans-Farnesyl diphosphate + Protein-cysteine <=> S-Farnesyl protein + Diphosphate (R09844, EC 2.5.1.58). Catalysed by protein farnesyltransferase subunit beta: FNTB (118890653); protein farnesyltransferase/geranylgeranyltransferase type-1 subunit alpha: FNTA (118887956).
  S-Farnesyl protein => Protein C-terminal S-farnesyl-L-cysteine. S-Farnesyl protein + H2O <=> Protein C-terminal S-farnesyl-L-cysteine + Peptide (R09845, EC 3.4.24.84). Catalysed by STE24 endopeptidase: ZMPSTE24 (118881185).
  Protein C-terminal S-farnesyl-L-cysteine => Protein C-terminal S-farnesyl-L-cysteine methyl ester. S-Adenosyl-L-methionine + Protein C-terminal S-farnesyl-L-cysteine <=> S-Adenosyl-L-homocysteine + Protein C-terminal S-farnesyl-L-cysteine methyl ester (R04496, EC 2.1.1.100). Catalysed by protein-S-isoprenylcysteine O-methyltransferase: ICMT (118899284).
  Farnesylcysteine => 2-trans,6-trans-Farnesal. Farnesylcysteine + Oxygen + H2O <=> 2-trans,6-trans-Farnesal + L-Cysteine + Hydrogen peroxide (R09562, EC 1.8.3.5, 1.8.3.6). Catalysed by prenylcysteine oxidase / farnesylcysteine lyase: PCYOX1 (118905836).

Compounds on the reference map, across all species
Pyruvate; Acetyl-CoA; D-Glyceraldehyde 3-phosphate; Isopentenyl diphosphate; Dimethylallyl diphosphate; Acetoacetyl-CoA; Geranyl diphosphate; Geranylgeranyl diphosphate; (S)-3-Hydroxy-3-methylglutaryl-CoA; (R)-Mevalonate; trans,trans-Farnesyl diphosphate; (R)-5-Phosphomevalonate; (2E,6E)-Farnesol; (R)-5-Diphosphomevalonate; all-trans-Hexaprenyl diphosphate; cis-1,4-Polyisoprene; 2-trans,6-trans-Farnesal; all-trans-Nonaprenyl diphosphate; all-trans-Octaprenyl diphosphate; all-trans-Heptaprenyl diphosphate; Protein C-terminal S-farnesyl-L-cysteine; di-trans,poly-cis-Undecaprenyl diphosphate; Protein C-terminal S-farnesyl-L-cysteine methyl ester; Phytyl diphosphate; ditrans,polycis-Polyprenyl diphosphate; Polyprenol; 2-C-Methyl-D-erythritol 4-phosphate; 4-(Cytidine 5'-diphospho)-2-C-methyl-D-erythritol; 2-Phospho-4-(cytidine 5'-diphospho)-2-C-methyl-D-erythritol; 1-Deoxy-D-xylulose 5-phosphate; 2-C-Methyl-D-erythritol 2,4-cyclodiphosphate; 1-Hydroxy-2-methyl-2-butenyl 4-diphosphate; Isoprene; 2-cis,6-trans-Farnesyl diphosphate; all-trans-Decaprenyl diphosphate; trans,octacis-Decaprenyl diphosphate; Farnesylcysteine; 2-cis,6-cis-Farnesyl diphosphate; tritrans,heptacis-Undecaprenyl diphosphate; trans,polycis-Polyprenyl diphosphate; S-Farnesyl protein; trans,trans-Farnesyl phosphate; Isopentenyl phosphate; (R)-Mevalonate 3-phosphate; (R)-Mevalonate 3,5-bisphosphate; trans-Anhydromevalonate 5-phosphate

The pathway described above: Terpenoid backbone biosynthesis - Balaenoptera musculus (blue whale)
KEGG pathway bmus00900
Class: Metabolism > Metabolism of terpenoids and polyketides

Terpenoids, also known as isoprenoids, are a large class of natural products consisting of isoprene (C5) units. There are two biosynthetic pathways, the mevalonate pathway and the non-mevalonate pathway or the MEP/DOXP pathway, for the terpenoid building blocks: isopentenyl diphosphate (IPP) and dimethylallyl diphosphate (DMAPP). The action of prenyltransferases then generates higher-order building blocks: geranyl diphosphate (GPP), farsenyl diphosphate (FPP), and geranylgeranyl diphosphate (GGPP), which are the precursors of monoterpenoids (C10), sesquiterpenoids (C15), and diterpenoids (C20), respectively. Condensation of these building blocks gives rise to the precursors of sterols (C30) and carotenoids (C40). The MEP/DOXP pathway is absent in higher animals and fungi, but in green plants the MEP/DOXP and mevalonate pathways co-exist in separate cellular compartments. The MEP/DOXP pathway, operating in the plastids, is responsible for the formation of essential oil monoterpenes and linalyl acetate, some sesquiterpenes, diterpenes, and carotenoids and phytol. The mevalonate pathway, operating in the cytosol, gives rise to triterpenes, sterols, and most sesquiterpenes.

Modules complete in this genome
  C10-C20 isoprenoid biosynthesis, non-plant eukaryotes (M00367)
  C5 isoprenoid biosynthesis, mevalonate pathway (M00095)

Related pathways
  Glycolysis / Gluconeogenesis; Steroid biosynthesis; Ubiquinone and other terpenoid-quinone biosynthesis; Cysteine and methionine metabolism; N-Glycan biosynthesis
